# Glycerophospholipid metabolism - Rhodoferax aquaticus
KEGG pathway rhg00564
Organism: Rhodoferax aquaticus (Prokaryotes > Bacteria > Betaproteobacteria > Rhodoferax)
The steps and any description are KEGG's general ones. This genome's genes are matched to them by orthology.
Class: Metabolism > Lipid metabolism

Phosphatidylethanolamine (PE) biosynthesis, PA => PS => PE (module M00093, complete in this genome):
(1) Phosphatidate => CDP-diacylglycerol. CTP + Phosphatidate <=> Diphosphate + CDP-diacylglycerol (R01799, EC 2.7.7.41). Catalysed by phosphatidate cytidylyltransferase: EXZ61_05185, EXZ61_09110.
(2) CDP-diacylglycerol => Phosphatidylserine. CDP-diacylglycerol + L-Serine <=> CMP + Phosphatidylserine (R01800, EC 2.7.8.8). Catalysed by CDP-diacylglycerol---serine O-phosphatidyltransferase: pssA (EXZ61_12075), pssA (EXZ61_21450).
(3) Phosphatidylserine => Phosphatidylethanolamine. Phosphatidylserine <=> Phosphatidylethanolamine + CO2 (R02055, EC 4.1.1.65). Catalysed by phosphatidylserine decarboxylase: psd (EXZ61_01765).

Further reactions:
1,2-Diacyl-sn-glycerol => Phosphatidate. ATP + 1,2-Diacyl-sn-glycerol <=> ADP + Phosphatidate (R02240, EC 2.7.1.107). Catalysed by diacylglycerol kinase (ATP): EXZ61_12115.
Phosphatidylcholine => 1-Acyl-sn-glycero-3-phosphocholine. Phosphatidylcholine + H2O <=> 1-Acyl-sn-glycero-3-phosphocholine + Fatty acid (R01315, EC 3.1.1.4). Catalysed by phospholipase A1/A2: EXZ61_19840; TAG lipase / steryl ester hydrolase / phospholipase A2 / LPA acyltransferase: EXZ61_18690.
Phosphatidylcholine => 2-Acyl-sn-glycero-3-phosphocholine. Phosphatidylcholine + H2O <=> 2-Acyl-sn-glycero-3-phosphocholine + Fatty acid (R01316, EC 3.1.1.32). Catalysed by phospholipase A1/A2: EXZ61_19840.
sn-Glycero-3-phosphocholine => sn-Glycerol 3-phosphate + Choline. sn-Glycero-3-phosphocholine + H2O <=> Choline + sn-Glycerol 3-phosphate (R01030, EC 3.1.4.46). Catalysed by glycerophosphoryl diester phosphodiesterase: EXZ61_05835.
sn-Glycerol 3-phosphate <=> Glycerone phosphate. sn-Glycerol 3-phosphate + NAD+ <=> Glycerone phosphate + NADH + H+ (R00842, EC 1.1.1.94). Catalysed by glycerol-3-phosphate dehydrogenase (NAD(P)+): EXZ61_05980.
1-Acyl-sn-glycerol 3-phosphate => Phosphatidate. Phosphatidate + CoA <=> 1-Acyl-sn-glycerol 3-phosphate + Acyl-CoA (R02241, EC 2.3.1.51). Catalysed by 1-acyl-sn-glycerol-3-phosphate acyltransferase: EXZ61_16790, EXZ61_18705; TAG lipase / steryl ester hydrolase / phospholipase A2 / LPA acyltransferase: EXZ61_18690.
sn-Glycerol 3-phosphate <=> Glycerone phosphate. sn-Glycerol 3-phosphate + NADP+ <=> Glycerone phosphate + NADPH + H+ (R00844, EC 1.1.1.94). Catalysed by glycerol-3-phosphate dehydrogenase (NAD(P)+): EXZ61_05980.
sn-Glycerol 3-phosphate <=> Glycerone phosphate. sn-Glycerol 3-phosphate + FAD <=> Glycerone phosphate + FADH2 (R00848, EC 1.1.5.3). Catalysed by glycerol-3-phosphate dehydrogenase: EXZ61_07745, EXZ61_20295.
sn-Glycerol 3-phosphate => 1-Acyl-sn-glycerol 3-phosphate. Acyl phosphate + sn-Glycerol 3-phosphate <=> 1-Acyl-sn-glycerol 3-phosphate + Orthophosphate (R12241, EC 2.3.1.275). Catalysed by acyl phosphate:glycerol-3-phosphate acyltransferase: plsY (EXZ61_06600).
Phosphatidylserine => 2-Acyl-sn-glycero-3-phosphoserine. Phosphatidylserine + H2O <=> 2-Acyl-sn-glycero-3-phosphoserine + Fatty acid (R04034, EC 3.1.1.32). Catalysed by phospholipase A1/A2: EXZ61_19840.
Phosphatidylethanolamine => 1-Acyl-sn-glycero-3-phosphoethanolamine. Phosphatidylethanolamine + H2O <=> 1-Acyl-sn-glycero-3-phosphoethanolamine + Fatty acid (R02053, EC 3.1.1.4). Catalysed by phospholipase A1/A2: EXZ61_19840; TAG lipase / steryl ester hydrolase / phospholipase A2 / LPA acyltransferase: EXZ61_18690.
sn-Glycero-3-phosphoethanolamine => Ethanolamine + sn-Glycerol 3-phosphate. sn-Glycero-3-phosphoethanolamine + H2O <=> Ethanolamine + sn-Glycerol 3-phosphate (R01470, EC 3.1.4.46). Catalysed by glycerophosphoryl diester phosphodiesterase: EXZ61_05835.
Phosphatidylethanolamine => 2-Acyl-sn-glycero-3-phosphoethanolamine. Phosphatidylethanolamine + H2O <=> 2-Acyl-sn-glycero-3-phosphoethanolamine + Fatty acid (R02054, EC 3.1.1.32). Catalysed by phospholipase A1/A2: EXZ61_19840.
CDP-diacylglycerol => Phosphatidylglycerophosphate. CDP-diacylglycerol + sn-Glycerol 3-phosphate <=> CMP + Phosphatidylglycerophosphate (R01801, EC 2.7.8.5). Catalysed by CDP-diacylglycerol---glycerol-3-phosphate 3-phosphatidyltransferase: pgsA (EXZ61_07785).
Phosphatidylglycerol => Cardiolipin. 2 Phosphatidylglycerol <=> Cardiolipin + Glycerol (R07390, EC 2.7.8.-). Catalysed by cardiolipin synthase A/B: clsB (EXZ61_05915).

Other genes on the map:
EXZ61_13295: alpha/beta fold hydrolase [K01048; EC 3.1.1.5]
EXZ61_02015: phosphatidylglycerophosphatase

Modules complete in this genome:
Phosphatidylethanolamine (PE) biosynthesis, PA => PS => PE (M00093)
